Regulation of innate immune responses to cytosolic DNA

Organism: Gallus gallus
Source: Reactome R-GGA-3134975; GO: regulation of type I interferon production (GO:0032479)

Inferred computationally, by protein orthology, from the curated human pathway; names of forms and residue numbers follow that pathway's proteins.

References, PMID: 23706668, 19362700

Part of: Cytosolic sensors of pathogen-associated DNA

Steps, following the curated links (steps without a link are placed after those that make their inputs):

Step 1. STING binds TRIM32 or TRIM56
TRIM32 [cytosol] + TMEM173 [endoplasmic reticulum membrane] -> STING:TRIM32/TRIM56 [endoplasmic reticulum membrane]
Where:
  STING:TRIM32/TRIM56 = complex of TRIM32, TMEM173
References, PMID: 22745133, 21074459
Leads to: step 2

Step 2. STING ubiquitination by TRIM32 or TRIM56
3 ubiquitin [cytosol] + STING:TRIM32/TRIM56 [endoplasmic reticulum membrane] -> TRIM32 [cytosol] + K63polyUb-STING (TMEM173) [endoplasmic reticulum membrane]
Catalyst: STING:TRIM32/TRIM56 [endoplasmic reticulum membrane], ubiquitin-protein transferase activity (EC 6.3.2.19)
Where:
  ubiquitin = any of UBA52(1-76), ubiquitin (RPS27A), RPS27A(1-76)
  K63polyUb-STING (TMEM173): with ubiquitinylated lysine at 150
References, PMID: 22745133, 21074459
Leads on, in another pathway, to: STING dimerization (in STING mediated induction of host immune responses)

Step 3. DDX41 ubiquitination by TRIM21
DDX41 + TRIM58(1-475) + 3 ubiquitin -> K48polyUb-DDX41:TRIM21
Takes place in: cytosol
Catalyst: TRIM58(1-475), ubiquitin-protein transferase activity (EC 6.3.2.19)
Where:
  K48polyUb-DDX41:TRIM21 = complex of TRIM58(1-475), K48polyUb-DDX41
  K48polyUb-DDX41: with ubiquitinylated lysine at 115
References, PMID: 23222971, 21862588

Genes (6): DDX41, RPS27A, TMEM173, TRIM32, TRIM58, UBA52